# Caprolactam degradation - Parvibaculum lavamentivorans
KEGG pathway pla00930
Organism: Parvibaculum lavamentivorans (Prokaryotes > Bacteria > Alphaproteobacteria > Parvibaculum)
Projected from a reference pathway through KEGG orthologs, so not all of it need apply to this organism.
Class: Metabolism > Xenobiotics biodegradation and metabolism

[Reactions]
epsilon-Caprolactone => 6-Hydroxyhexanoic acid. epsilon-Caprolactone + H2O <=> 6-Hydroxyhexanoic acid (R03751, EC 3.1.1.17). Catalysed by gluconolactonase: Plav_2454.
Adipyl-CoA => 5-Carboxy-2-pentenoyl-CoA. Adipyl-CoA + FAD <=> 5-Carboxy-2-pentenoyl-CoA + FADH2 (R06943, EC 1.3.99.-). Catalysed by acyl-CoA dehydrogenase: Plav_1078.
5-Carboxy-2-pentenoyl-CoA => (3S)-3-Hydroxyadipyl-CoA. 5-Carboxy-2-pentenoyl-CoA + H2O <=> (3S)-3-Hydroxyadipyl-CoA (R06942, EC 4.2.1.17). Catalysed by enoyl-CoA hydratase: Plav_3661; 3-hydroxyacyl-CoA dehydrogenase / enoyl-CoA hydratase / 3-hydroxybutyryl-CoA epimerase: Plav_0465.
(3S)-3-Hydroxyadipyl-CoA => 3-Oxoadipyl-CoA. (3S)-3-Hydroxyadipyl-CoA + NAD+ <=> 3-Oxoadipyl-CoA + NADH + H+ (R06941, EC 1.1.1.35). Catalysed by 3-hydroxyacyl-CoA dehydrogenase / enoyl-CoA hydratase / 3-hydroxybutyryl-CoA epimerase: Plav_0465.
Cyclohexanol <=> Cyclohexanone. Cyclohexanone + NADH + H+ <=> Cyclohexanol + NAD+ (R02229, EC 1.1.1.163). Catalysed by cyclopentanol dehydrogenase: Plav_1760.
